Organism: Lactuca sativa

Inferred computationally, by protein orthology, from the curated rice pathway; names of forms and residue numbers follow that pathway's proteins.

Steps in order:

Step 1. Ent-kaurene oxidase
Inputs: ent-kaur-16-ene + O2 + NADPH + H+
Outputs: H2O + NADP+ + ent-kaur-16-en-19-ol
Location: cytosol
Where:
  ent-kaur-16-ene = ent-kaurene
Leads to: step 2

Step 2. ent-kaur-16-en-19-ol+NADPH+H++O2->ent-kaur-16-en-19-al+NADP++H2O
Inputs: ent-kaur-16-en-19-ol + NADPH + H+ + O2
Outputs: ent-kaur-16-en-19-al + NADP+ + H2O
Location: cytosol
Leads to: step 3

Step 3. ent-kaur-16-en-19-al+NADPH+H++O2->ent-kaurenoate+NADP++H2O
Inputs: ent-kaur-16-en-19-al + NADPH + H+ + O2
Outputs: ent-kaurenoate + NADP+ + H2O
Location: cytosol
Catalysed by: Ent-kaurene oxidase [endoplasmic reticulum membrane], ent-kaurene oxidase activity (EC 1.14.14.86)
Where:
  ent-kaurenoate = ent-kaur-16-en-19-oic acid
  Ent-kaurene oxidase = any of Homologues of ent-kaurene oxidase
  Homologues of ent-kaurene oxidase = any of gene-LSAT_4X123301, gene-LSAT_6X114080, gene-LSAT_4X123261
Leads to: step 4

Step 4. Ent-kaurenoic acid oxidase
Inputs: ent-kaurenoate + O2 + NADPH + H+
Outputs: ent-7-alpha-hydroxykaurenoate + H2O + NADP+
Location: cytosol
Catalysed by: gene-LSAT_4X41921, ent-kaurenoic acid monooxygenase activity (EC 1.14.14.107)
Where:
  ent-7-alpha-hydroxykaurenoate = ent-7alpha-hydroxykaur-16-en-19-oic acid
Leads to: step 5

Step 5. ent-7-alpha-hydroxykaurenoate+NADPH+H++O2->GA12-aldehyde+NADP++H2O
Inputs: ent-7-alpha-hydroxykaurenoate + NADPH + H+ + O2
Outputs: GA12-aldehyde + NADP+ + H2O
Location: cytosol
Catalysed by: gene-LSAT_4X41921, obsolete ent-7-alpha-hydroxykaurenoate oxidase activity
Where:
  GA12-aldehyde = gibberellin A12 aldehyde
Leads to: step 6

Step 6. GA12-aldehyde+NADPH+O2->GA12+NADP++H2O
Inputs: GA12-aldehyde + NADPH + H+ + O2
Outputs: GA12 + NADP+ + H2O
Location: cytosol
Catalysed by: gene-LSAT_4X41921, obsolete gibberellin 12-aldehyde oxidase activity
Where:
  GA12 = gibberellin A12

Participating genes (4): gene-LSAT_4X123261, gene-LSAT_4X123301, gene-LSAT_4X41921, gene-LSAT_6X114080

Pathway: GA12 biosynthesis
Plant Reactome R-LSA-1119557; GO: gibberellin 12 biosynthetic process (GO:0033470)

Part of: Hormone signaling, transport, and metabolism